Riboflavin metabolism in Pseudoflavonifractor sp. An184 (metagenomic species pangenome msp_0545)
Subsystem of Gut microbiome atlas model msp_0545, a genome-scale metabolic model of Pseudoflavonifractor sp. An184 (metagenomic species pangenome msp_0545). It holds 8 reactions.
The model file names no subsystems; reactions are grouped by the subsystem or pathway that their identifiers have in BiGG, VMH, KEGG or MetaCyc, so a group may be only a fragment of its pathway.

reaction | equation | compartment | EC | gene rule | PMID
rxn00300: GTP 7,8-8,9-dihydrolase (pyrophosphate-forming) | 3 H2O + GTP -> PPi + Formate + H+ + 2,5-Diamino-6-(5'-phosphoribosylamino)-4-pyrimidineone | cytosol | 3.5.4.25 | - | -
rxn05039: pyrimidine phosphatase | H2O + 5-Amino-6--5-phosphoribitylaminouracil -> Phosphate + H+ + 4--1-D-Ribitylamino-5-aminouracil | cytosol | 3.1.3.- | - | -
rxn03080: 6,7-Dimethyl-8-(1-D-ribityl)lumazine:6,7-dimethyl-8-(1-D-ribityl) | 4--1-D-Ribitylamino-5-aminouracil + 3-4-dihydroxy-2-butanone4-phosphate <-> 2 H2O + Phosphate + H+ + 6-7-Dimethyl-8--1-D-ribityllumazine | cytosol | 2.5.1.9 | - | -
rxn00048: 6,7-Dimethyl-8-(1-D-ribityl)lumazine:6,7-dimethyl-8-(1-D-ribityl) | 2 6-7-Dimethyl-8--1-D-ribityllumazine -> Riboflavin + 4--1-D-Ribitylamino-5-aminouracil | cytosol | 2.5.1.9 | - | -
rxn00392: ATP:riboflavin 5'-phosphotransferase | ATP + Riboflavin -> ADP + FMN | cytosol | 2.7.1.26 | - | -
rxn00122: ATP:FMN adenylyltransferase | ATP + FMN -> PPi + FAD | cytosol | 2.7.7.2 | - | -
rxn00391: Riboflavin-5-phosphate phosphohydrolase (acid optimum) | H2O + FMN -> Phosphate + H+ + Riboflavin | cytosol | 3.1.3.2 | - | -
rxn05040: 3,4-Dihydroxy-2-butanone 4-phosphate synthase | D-Ribulose5-phosphate -> Formate + H+ + 3-4-dihydroxy-2-butanone4-phosphate | cytosol | 4.1.99.12 | - | -